One subsystem of EMBL GEMs Virgibacillus alimentarius J18T, a genome-scale metabolic model of Virgibacillus alimentarius J18T: 4 reactions and 3 genes.
The model file names no subsystems; reactions are grouped by the subsystem or pathway that their identifiers have in BiGG, VMH, KEGG or MetaCyc, so a group may be only a fragment of its pathway.

1. Betaine-aldehyde dehydrogenase, EC 1.2.1.8
   Betaine aldehyde + H2O + Nicotinamide adenine dinucleotide → Glycine betaine + 2 H+ + Nicotinamide adenine dinucleotide - reduced  (cytosol)
   Genes: WP_029269345.1

2. Betaine-homocysteine S-methyltransferase, EC 2.1.1.5
   Glycine betaine + L-Homocysteine → L-Methionine + N,N-Dimethylglycine  (cytosol)

3. DMGDH
   Flavin adenine dinucleotide oxidized + H2O + N,N-Dimethylglycine ⇌ Flavin adenine dinucleotide reduced + Formaldehyde + Sarcosine  (cytosol)

4. Glycine-cleavage complex, EC 1.4.4.2
   Glycine + H+ + Lipoylprotein → CO2 + S Aminomethyldihydrolipoylprotein  (cytosol)
   Genes: WP_029266858.1 and WP_029266861.1

Genes: WP_029269345.1, WP_029266858.1, WP_029266861.1

Subsystem: Glycine, serine and threonine metabolism